MapMan bin: Carbohydrate metabolism > gluconeogenesis > pyruvate orthophosphate dikinase activity > pyruvate orthophosphate dikinase
Species: Physcomitrium patens
Database: MapMan bin assignment (MapMan store resource 542)
Identifier: 3.10.2.1
Parent bin: Carbohydrate metabolism > gluconeogenesis > pyruvate orthophosphate dikinase activity

Genes assigned to this bin (1):
- pp3c5_22540v3.1
